Menaquinone biosynthesis in Gordonibacter massiliensis (ex Traore et al. 2017)

Class: Quinol/quinone metabolism. Proteins placed by automatic annotation (unreviewed entries).

Sub-pathway: menaquinol from 1,4-dihydroxy-2-naphthoate
Step 2 of 2: demethylmenaquinone methyltransferase (EC 2.1.1.163). Genes: menG (H7313_04110, A0A842JFB9)
  a 2-demethylmenaquinol + S-adenosyl-L-methionine = a menaquinol + S-adenosyl-L-homocysteine + H(+) [RHEA:42640]

Not placed at a step:
Member: 2-succinyl-5-enolpyruvyl-6-hydroxy-3-cyclohexene-1-carboxylic-acid synthase (EC 2.2.1.9). Genes: menD (H7313_00595, A0A842JBJ3)
  isochorismate + 2-oxoglutarate + H(+) = 5-enolpyruvoyl-6-hydroxy-2-succinyl-cyclohex-3-ene-1-carboxylate + CO2 [RHEA:25593]
Member: 2-succinyl-6-hydroxy-2,4-cyclohexadiene-1-carboxylate synthase (EC 4.2.99.20). Genes: menH (H7313_00590, A0A842JFT1)
  5-enolpyruvoyl-6-hydroxy-2-succinyl-cyclohex-3-ene-1-carboxylate = (1R,6R)-6-hydroxy-2-succinyl-cyclohexa-2,4-diene-1-carboxylate + pyruvate [RHEA:25597]
Member: 1,4-dihydroxy-2-naphthoyl-CoA synthase (EC 4.1.3.36). Genes: menB (H7313_00575, A0A842J820)
  2-succinylbenzoyl-CoA + H(+) = 1,4-dihydroxy-2-naphthoyl-CoA + H2O [RHEA:26562]
Other members. Genes: menC (H7313_00570, A0A842JAP0), H7313_09235 (A0A842JCX5)
